Pathway: Ribosome - Flavobacterium sediminis
KEGG pathway fse03010
Organism: Flavobacterium sediminis (Prokaryotes > Bacteria > Bacteroidota > Flavobacterium)
Derived from the reference map by orthology, which does not show that the pathway is active here.
Only part of this genome's gene assignments is listed here.
Class: Genetic Information Processing > Translation

Genes:
  DI487_04455: 16S ribosomal RNA [K01977]
  rplK (DI487_10835): large subunit ribosomal protein L11 [K02867]
  rplU (DI487_04945): large subunit ribosomal protein L21 [K02888]
  DI487_03940: 50S ribosomal protein L22 [K02890]
  DI487_02535: 50S ribosomal protein L31 [K02909]
  rpmF (DI487_04790): large subunit ribosomal protein L32 [K02911]
  rpmG (DI487_11565): large subunit ribosomal protein L33 [K02913]
  DI487_02485: 50S ribosomal protein L34 [K02914]
  DI487_00660: 30S ribosomal protein S1 [K02945]
  DI487_03920: 30S ribosomal protein S17 [K02961]
  rpsR (DI487_12085): small subunit ribosomal protein S18 [K02963]
  rpsB (DI487_08720): small subunit ribosomal protein S2 [K02967]
